# Ribosome biogenesis in eukaryotes - Pseudolysobacter antarcticus
KEGG pathway xbc03008
Organism: Pseudolysobacter antarcticus (Prokaryotes > Bacteria > other Gammaproteobacteria > Pseudolysobacter)
The steps and any description are KEGG's general ones. This genome's genes are matched to them by orthology.
Only part of this genome's gene assignments is listed here.
Class: Genetic Information Processing > Translation

Genes
- ELE36_09845: ribonuclease III [K03685; EC 3.1.26.3]
- ELE36_10945: serine protein kinase RIO [K07178; EC 2.7.11.1]
